A KEGG organism pathway
Organism: Constantimarinum furrinae (Prokaryotes > Bacteria > Bacteroidota > Constantimarinum)
Derived from the reference map by orthology, which does not show that the pathway is active here.
Only part of this genome's gene assignments is listed here.

[Reactions]
* Hexadecanoic acid <=> Palmitoyl-CoA. ATP + Hexadecanoic acid + CoA <=> AMP + Palmitoyl-CoA + Diphosphate (R01280, EC 6.2.1.3). Catalysed by long-chain-fatty-acid---CoA ligase: ALE3EI_1943.
* Aldehyde <=> Fatty acid. Aldehyde + NAD+ + H2O <=> Fatty acid + NADH + H+ (R00631, EC 1.2.1.3). Catalysed by aldehyde dehydrogenase (NAD+): ALE3EI_1997.

This pathway is Fatty acid degradation - Constantimarinum furrinae.
KEGG pathway alti00071
Class: Metabolism > Lipid metabolism

[Modules complete in this genome]
* beta-Oxidation, acyl-CoA synthesis (M00086)
